Putative Transporters in Tardiphaga robiniae Vaf 07
Subsystem of EMBL GEMs Tardiphaga robiniae Vaf 07, a genome-scale metabolic model of Tardiphaga robiniae Vaf 07. It holds 5 reactions and 2 genes.
The model file names no subsystems; reactions are grouped by the subsystem or pathway that their identifiers have in BiGG, VMH, KEGG or MetaCyc, so a group may be only a fragment of its pathway.

1. Cyanate transport via proton symport
   Cyanate [extracellular space] + H+ [extracellular space] → Cyanate [cytosol] + H+ [cytosol]

2. D-galactarte transport via proton symport, reversible
   D-Galactarate [extracellular space] + H+ [extracellular space] ⇌ D-Galactarate [cytosol] + H+ [cytosol]

3. 3-hydroxycinnamic acid transport via proton symport, reversible
   3-hydroxycinnamic acid [extracellular space] + H+ [extracellular space] ⇌ 3-hydroxycinnamic acid [cytosol] + H+ [cytosol]
   Genes: WP_068729697.1

4. 3-(3-hydroxyphenyl)propionate transport via proton symport, reversible
   3-(3-hydroxy-phenyl)propionate [extracellular space] + H+ [extracellular space] ⇌ 3-(3-hydroxy-phenyl)propionate [cytosol] + H+ [cytosol]
   Genes: WP_068729697.1

5. 3-phenylpropionate transport via proton symport, reversible
   H+ [extracellular space] + Phenylpropanoate [extracellular space] ⇌ H+ [cytosol] + Phenylpropanoate [cytosol]
   Genes: WP_068735566.1